Sucrose metabolism in Bifidobacterium samirii

Class: Glycan biosynthesis. Proteins placed by automatic annotation (unreviewed entries).

Other members. Genes: D2E24_0585 (A0A430FVJ8)
